Organism: Serilophus lunatus. Proteins placed by automatic annotation (unreviewed entries).

Member: cholesterol monooxygenase (side-chain-cleaving) (EC 1.14.15.6). Genes: Cyp11a1_1 (SERLUN_R15716, A0A7L1DIM1), Cyp11a1_0 (SERLUN_R03277, A0A7L1DIQ1)
  6 reduced [adrenodoxin] + cholesterol + 3 O2 + 6 H(+) = 4-methylpentanal + pregnenolone + 6 oxidized [adrenodoxin] + 4 H2O [RHEA:35739]

Pathway: C21-steroid hormone metabolism (lipid metabolism) in Serilophus lunatus.
